One subsystem of AGORA2 Coprobacillus cateniformis D6, a genome-scale metabolic model of Coprobacillus cateniformis D6, version 2.01: 3 reactions and 1 gene.

1. Aminobutyraldehyde Dehydrogenase, EC 1.2.1.-, 1.2.1.19, 1.2.1.3
   4-Aminobutanal + H2O + NAD+ => 4-Aminobutanoate + 2 H+ + NADH  (cytosol)
   Genes: HMPREF0273_RS0110080

2. 4-Aminobutyraldehyde:nad[c]+ oxidoreductase, EC 1.2.1.3
   4-Aminobutanal + H2O + NADP+ <=> 4-Aminobutanoate + 2 H+ + NADPH  (cytosol)
   Genes: HMPREF0273_RS0110080

3. Beta-Aminopropion Aldehyde:NAD+ Oxidoreductase
   beta-Aminopropion aldehyde + H2O + NAD+ => beta-alanine + 2 H+ + NADH  (cytosol)
   Genes: HMPREF0273_RS0110080

Subsystem: Beta-alanine metabolism